Type III secretion system in Fructobacillus americanaquae KI3 B9

Genome GCF_024029775.1 (Bacilli); 1 of 37 orthologous groups present.

- YopM, Type III secretion system effector YopM, contains leucine-rich repeats (COG4886): M3M36_RS00605 (WP_252773951.1, 780 aa)
Not found in this genome: FlgN (COG3418), MltE (COG0741), LcrH (COG6021), LcrQ (COG6030), SctA (COG6009), SctB (COG6010), SctD (COG6011), SctE (COG5613), SctF (COG6012), SctG (COG3126), SctI (COG6013), SctJ (COG4669), SctK (COG6014), SctL (COG1317), SctN (COG1157), SctO (COG6015), SctP (COG6016), SctQ (COG1886), SctR (COG4790), SctS (COG4794), SctT (COG4791), SctU (COG4792), SctV (COG4789), SctW (COG6017), SycN (COG6023), TyeA (COG6024), YlqH (COG2257), YopE (COG6025), YopH (COG5599), YopP (COG6026), YopR (COG6028), YopT (COG6029), YscB (COG6020), YscE (COG6019), YscG (COG6018), YscX (COG6022)
